1,2-propanediol degradation in Lacrimispora algidixylanolytica

Class: Polyol metabolism. Proteins placed by automatic annotation (unreviewed entries).

Member: phosphate propanoyltransferase (EC 2.3.1.222). Genes: BET01_10080 (A0A419STI1), BET01_14070 (A0A419T8A6), BET01_12995 (A0A419T9C5), BET01_01805 (A0A419TC97)
  propanoyl-CoA + phosphate = propanoyl phosphate + CoA [RHEA:28046]
